# Biosynthesis of various other secondary metabolites - Streptomyces graminofaciens
KEGG pathway sgrf00997
Organism: Streptomyces graminofaciens (Prokaryotes > Bacteria > Actinomycetota > Streptomyces)
Projected from a reference pathway through KEGG orthologs, so not all of it need apply to this organism.
Class: Metabolism > Biosynthesis of other secondary metabolites

## Paerucumarin biosynthesis, tyrosine => paerucumarin (module M01068, partly present)
1. L-Tyrosine => (2S)-3-(4-Hydroxyphenyl)-2-isocyanopropanoate. L-Tyrosine + D-Ribulose 5-phosphate <=> (2S)-3-(4-Hydroxyphenyl)-2-isocyanopropanoate + Hydroxyacetone + Formaldehyde + Orthophosphate + H2O (R12150, EC 4.1.99.24). Catalysed by L-tyrosine isonitrile synthase: SGFS_103430.
2. (2S)-3-(4-Hydroxyphenyl)-2-isocyanopropanoate => (2E)-3-(4-Hydroxyphenyl)-2-isocyanoprop-2-enoate. (2S)-3-(4-Hydroxyphenyl)-2-isocyanopropanoate + 2-Oxoglutarate + Oxygen <=> (2E)-3-(4-Hydroxyphenyl)-2-isocyanoprop-2-enoate + Succinate + CO2 + H2O (R12081, EC 1.14.20.9). Catalysed by L-tyrosine isonitrile desaturase/decarboxylase: SGFS_103440.
3. (2E)-3-(4-Hydroxyphenyl)-2-isocyanoprop-2-enoate <=> Paerucumarin (R12884). Catalysed by paerucumarin biosynthesis protein PvcC: SGFS_103450.

## Grixazone biosynthesis, aspartate 4-semialdehyde => grixazone B (module M00905, partly present)
1. L-Aspartate 4-semialdehyde => 2-Amino-4,5-dihydroxy-6-oxo-7-(phosphooxy)heptanoate. 2-Amino-4,5-dihydroxy-6-oxo-7-(phosphooxy)heptanoate <=> Glycerone phosphate + L-Aspartate 4-semialdehyde (R10673, EC 4.1.2.56). Catalysed by 2-amino-4,5-dihydroxy-6-oxo-7-(phosphooxy)heptanoate synthase: SGFS_035530, SGFS_074020, SGFS_087250.
2. 2-Amino-4,5-dihydroxy-6-oxo-7-(phosphooxy)heptanoate => 3-Amino-4-hydroxybenzoate. 2-Amino-4,5-dihydroxy-6-oxo-7-(phosphooxy)heptanoate <=> 3-Amino-4-hydroxybenzoate + Orthophosphate + 2 H2O (R10469, EC 4.1.99.20). Catalysed by 3-amino-4-hydroxybenzoic acid synthase: SGFS_035540, SGFS_074010, SGFS_087240.
3. 3-Amino-4-hydroxybenzoate => Grixazone B. Reaction R10720. No gene is listed for this step.

## Further reactions
  L-Lysine => N6-Hydroxy-L-lysine. L-Lysine + Oxygen + NADPH + H+ <=> N6-Hydroxy-L-lysine + NADP+ + H2O (R00448, EC 1.14.13.59). Catalysed by lysine N6-hydroxylase: SGFS_066720.
